Organism: Vaccinium macrocarpon
Source: MapMan bin assignment (PLAZA 5.0)

Regulatory protein (1):
vmacro13105

Regulatory protein (1):
vmacro03120

Lignin polymerization scaffold protein (3):
vmacro01270, vmacro07435, vmacro14342

MapMan bin: Cell wall organisation > Casparian strip formation
Identifier: 21.10
Parent bin: Cell wall organisation
Child terms with annotated genes: Cell wall organisation > Casparian strip formation > regulatory protein (MYB36) (1); Cell wall organisation > Casparian strip formation > regulatory protein (ESB1) (1); Cell wall organisation > Casparian strip formation > lignin polymerization scaffold protein (CASP) (3)
